Organism: Melipona quadrifasciata. Proteins placed by automatic annotation (unreviewed entries).

Sub-pathway: L-kynurenine from L-tryptophan
Step 1 of 2: tryptophan 2,3-dioxygenase (EC 1.13.11.11). Genes: WN51_03303 (A0A0M8ZVI9)
  L-tryptophan + O2 = N-formyl-L-kynurenine [RHEA:24536]

Pathway: L-tryptophan degradation via kynurenine pathway (amino-acid degradation) in Melipona quadrifasciata.
